CTP biosynthesis via de novo pathway in Trichoderma atroviride IMI 206040

Class: Pyrimidine metabolism. Proteins placed by automatic annotation (unreviewed entries).

Sub-pathway: CTP from UDP
Step 2 of 2: CTP synthase (glutamine hydrolyzing) (EC 6.3.4.2). Genes: TRIATDRAFT_299558 (G9NTS7)
  UTP + L-glutamine + ATP + H2O = CTP + L-glutamate + ADP + phosphate + 2 H(+) [RHEA:26426]
